Galactose metabolism - Stutzerimonas degradans
KEGG pathway sdeg00052
Organism: Stutzerimonas degradans (Prokaryotes > Bacteria > other Gammaproteobacteria > Stutzerimonas)
Derived from the reference map by orthology, which does not show that the pathway is active here.
Class: Metabolism > Carbohydrate metabolism

Reactions:
  D-Tagatose 6-phosphate <=> D-Tagatose 1,6-bisphosphate. D-Tagatose 6-phosphate + ATP <=> D-Tagatose 1,6-bisphosphate + ADP (R03236, EC 2.7.1.11). Catalysed by 6-phosphofructokinase 2: GOM96_03270.
  D-Tagatose 6-phosphate <=> D-Tagatose 1,6-bisphosphate. CTP + D-Tagatose 6-phosphate <=> CDP + D-Tagatose 1,6-bisphosphate (R03237, EC 2.7.1.11). Catalysed by 6-phosphofructokinase 2: GOM96_03270.
  D-Tagatose 6-phosphate <=> D-Tagatose 1,6-bisphosphate. UTP + D-Tagatose 6-phosphate <=> UDP + D-Tagatose 1,6-bisphosphate (R03238, EC 2.7.1.11). Catalysed by 6-phosphofructokinase 2: GOM96_03270.
  D-Tagatose 6-phosphate <=> D-Tagatose 1,6-bisphosphate. ITP + D-Tagatose 6-phosphate <=> IDP + D-Tagatose 1,6-bisphosphate (R03239, EC 2.7.1.11). Catalysed by 6-phosphofructokinase 2: GOM96_03270.
  alpha-D-Glucose <=> alpha-D-Glucose 6-phosphate. ATP + alpha-D-Glucose <=> ADP + alpha-D-Glucose 6-phosphate (R01786, EC 2.7.1.2). Catalysed by glucokinase: GOM96_07295, GOM96_04160.
  Sucrose => D-Glucose + D-Fructose. Sucrose + H2O <=> D-Fructose + D-Glucose (R00801, EC 3.2.1.20). Catalysed by alpha-glucosidase: GOM96_07205.
  D-Glucose 1-phosphate <=> UDP-glucose. UTP + D-Glucose 1-phosphate <=> Diphosphate + UDP-glucose (R00289, EC 2.7.7.9). Catalysed by UTP--glucose-1-phosphate uridylyltransferase: galU (GOM96_01280).
  D-Glucose 1-phosphate <=> alpha-D-Glucose 6-phosphate (R00959, EC 5.4.2.2). Catalysed by phosphoglucomutase: GOM96_10335; phosphomannomutase / phosphoglucomutase: GOM96_12330.
